MapMan bin: Photosynthesis > photophosphorylation > cytochrome b6/f complex > assembly > CCS cytochrome f/c6 maturation system (system II)
Species: Beta vulgaris subsp. vulgaris
Database: MapMan bin assignment (MapMan store resource 534)
Identifier: 1.1.2.9.2
Parent bin: Photosynthesis > photophosphorylation > cytochrome b6/f complex > assembly
Child terms with annotated genes: Photosynthesis > photophosphorylation > cytochrome b6/f complex > assembly > CCS cytochrome f/c6 maturation system (system II) > assembly factor (CcsA) (1); Photosynthesis > photophosphorylation > cytochrome b6/f complex > assembly > CCS cytochrome f/c6 maturation system (system II) > assembly factor (Ccs1/CcsB) (1); Photosynthesis > photophosphorylation > cytochrome b6/f complex > assembly > CCS cytochrome f/c6 maturation system (system II) > assembly factor (Ccs5/CcdA) (1)

Photosynthesis > photophosphorylation > cytochrome b6/f complex > assembly > CCS cytochrome f/c6 maturation system (system II) > assembly factor (CcsA) (1):
- alg63336.1

Photosynthesis > photophosphorylation > cytochrome b6/f complex > assembly > CCS cytochrome f/c6 maturation system (system II) > assembly factor (Ccs1/CcsB) (1):
- bv9_217910_hyyr

Photosynthesis > photophosphorylation > cytochrome b6/f complex > assembly > CCS cytochrome f/c6 maturation system (system II) > assembly factor (Ccs5/CcdA) (1):
bv4_093100_ecgu
